Phytohormone action > auxin > biosynthesis > indole-3-acetamide (IAM) pathway
Citrus clementina, MapMan bin assignment (PLAZA 5.0)

Identifier: 11.2.1.2
Parent bin: Phytohormone action > auxin > biosynthesis
Child terms with annotated genes: Phytohormone action > auxin > biosynthesis > indole-3-acetamide (IAM) pathway > indole-3-acetamide hydrolase (2)

Phytohormone action > auxin > biosynthesis > indole-3-acetamide (IAM) pathway > indole-3-acetamide hydrolase (2):
LOC18042132, LOC18042139
